# RNA degradation - Methanolobus psychrophilus
KEGG pathway mpy03018
Organism: Methanolobus psychrophilus (Prokaryotes > Archaea > Methanobacteriota > Methanolobus)
The steps and any description are KEGG's general ones. This genome's genes are matched to them by orthology.
Class: Genetic Information Processing > Folding, sorting and degradation

The correct processing, quality control and turnover of cellular RNA molecules are critical to many aspects in the expression of genetic information. In eukaryotes, two major pathways of mRNA decay exist and both pathways are initiated by poly(A) shortening of the mRNA. In the 5' to 3' pathway, this is followed by decapping which then permits the 5' to 3' exonucleolytic degradation of transcripts. In the 3' to 5' pathway, the exosome, a large multisubunit complex, plays a key role. The exosome exists in archaeal cells, too. In bacteria, endoribonuclease E, a key enzyme involved in RNA decay and processing, organizes a protein complex called degradosome. RNase E or R interacts with the phosphate-dependent exoribonuclease polynucleotide phosphorylase, DEAD-box helicases, and additional factors in the RNA-degrading complex.

Genes
  Mpsy_2112: Exosome subunit Csl4 [K07573]
  Mpsy_2728: exosome complex RNA-binding protein Rrp4 [K03679]
  Mpsy_2730: 3' exoribonuclease [K12589]
  Mpsy_2729: ribosomal RNA-processing protein RRP41/SKI6 [K11600]
  eno (Mpsy_1274): phosphopyruvate hydratase [K01689; EC 4.2.1.11]
  Mpsy_2748: DEAD/DEAH box helicase-like protein [K11927; EC 5.6.2.7]
  Mpsy_2778: DEAD/DEAH box helicase domain protein [K05592; EC 5.6.2.7]
  Mpsy_3041: DEAD/DEAH box helicase domain-containing protein [K05592; EC 5.6.2.7]
  Mpsy_1389: ATP-dependent DNA helicase RecQ [K03654; EC 5.6.2.4]
  Mpsy_0886: beta-lactamase-like protein [K12574; EC 3.1.-.-]
  Mpsy_2550: chaperone protein DnaK [K04043]
  Mpsy_1969: thermosome subunit [K04077; EC 5.6.1.7]
  Mpsy_2247: thermosome, chaperonin Cpn60/TCP-1 [K04077; EC 5.6.1.7]
  groEL (Mpsy_2747): chaperonin GroEL [K04077; EC 5.6.1.7]
  Mpsy_3167: thermosome [K04077; EC 5.6.1.7]
  Mpsy_0382: Polyphosphate kinase [K00937; EC 2.7.4.1]
  Mpsy_0920: Polyphosphate kinase [K00937; EC 2.7.4.1]
